CTP biosynthesis via salvage pathway in Gossypium raimondii

Class: Pyrimidine metabolism. Proteins placed by automatic annotation (unreviewed entries).

Sub-pathway: CTP from cytidine
Step 1 of 3: uridine/cytidine kinase (EC 2.7.1.48). Genes: B456_001G270100 (A0A0D2M3Q6), B456_002G103600 (A0A0D2M948), B456_006G041100 (A0A0D2NLL7), B456_013G150100 (A0A0D2SEH1)
  uridine + ATP = UMP + ADP + H(+) [RHEA:16825]
  cytidine + ATP = CMP + ADP + H(+) [RHEA:24674]
Step 1 of 3: uridine/cytidine kinase (EC 2.7.1.48). Genes: B456_002G103600 (A0A0D2M944), B456_006G041100 (A0A0D2Q2Z5), B456_001G270100 (A0A0D2Q4T7), B456_009G452400 (A0A0D2U270), B456_013G150100 (A0A0D2VE32), B456_012G065500 (A0A0D2VWA1)
  cytidine + ATP = CMP + ADP + H(+) [RHEA:24674]
  uridine + ATP = UMP + ADP + H(+) [RHEA:16825]
